Organism: Lonicera japonica
Source: MapMan bin assignment (PLAZA 5.0)

Component (5):
Lj1C72G5 Lj1A72T50 Lj1A837T49 Lj1C1167T9 Lj2A1144G94

MapMan bin: DNA damage response > homologous recombination repair (HR) > BRCA1-BARD1 DNA-damage response heterodimer
Identifier: 14.3.1
Parent bin: DNA damage response > homologous recombination repair (HR)
Child terms with annotated genes: DNA damage response > homologous recombination repair (HR) > BRCA1-BARD1 DNA-damage response heterodimer > component BRCA1/BARD1 (5)
